Phytohormone action > signalling peptides > NCRP (non-cysteine-rich-peptide) category > CIF-peptide activity > TWS-precursor polypeptide (TWS1)
Brassica oleracea, MapMan bin assignment (PLAZA 5.0)

Identifier: 11.10.1.4.1
Parent bin: Phytohormone action > signalling peptides > NCRP (non-cysteine-rich-peptide) category > CIF-peptide activity

Genes assigned to this bin (2):
- BolC2t06031H
- BolC9t60183H
